Protein modification > phosphorylation > TKL protein kinase superfamily > protein kinase (PERK-related)
Quercus lobata, MapMan bin assignment (PLAZA 5.0)

Identifier: 18.4.1.32
Parent bin: Protein modification > phosphorylation > TKL protein kinase superfamily

Genes assigned to this bin (3):
- LOC115976135 (inactive protein kinase SELMODRAFT_444075-like)
- QL02p006937
- LOC115989691 (kinase with adenine nucleotide alpha hydrolases-like domain-containing protein)
